RNA polymerase - Lysobacter arenosi
KEGG pathway lare03020
Organism: Lysobacter arenosi (Prokaryotes > Bacteria > other Gammaproteobacteria > Lysobacter)
Projected from a reference pathway through KEGG orthologs, so not all of it need apply to this organism.
Only part of this genome's gene assignments is listed here.
Class: Genetic Information Processing > Transcription

Genes:
rpoA (HIV01_008670): DNA-directed RNA polymerase subunit alpha [K03040; EC 2.7.7.6]
rpoB (HIV01_008825): DNA-directed RNA polymerase subunit beta [K03043; EC 2.7.7.6]
rpoZ (HIV01_017150): DNA-directed RNA polymerase subunit omega [K03060; EC 2.7.7.6]
